L-histidine biosynthesis in Roseovarius lutimaris

Class: Amino-acid biosynthesis. Proteins placed by automatic annotation (unreviewed entries).

Sub-pathway: L-histidine from 5-phospho-alpha-D-ribose 1-diphosphate
Step 1 of 9: ATP phosphoribosyltransferase (EC 2.4.2.17). Genes: SAMN04487859_12325 (A0A1I5FYS6)
  1-(5-phospho-beta-D-ribosyl)-ATP + diphosphate = 5-phospho-alpha-D-ribose 1-diphosphate + ATP [RHEA:18473]
Step 2 of 9: phosphoribosyl-ATP diphosphatase (EC 3.6.1.31). Genes: hisE (SAMN04487859_105156, A0A1I5A8Q5)
  1-(5-phospho-beta-D-ribosyl)-ATP + H2O = 1-(5-phospho-beta-D-ribosyl)-5'-AMP + diphosphate + H(+) [RHEA:22828]
Step 3 of 9: phosphoribosyl-AMP cyclohydrolase (EC 3.5.4.19); phosphoribosyl-ATP diphosphatase (EC 3.6.1.31). Genes: hisI (SAMN04487859_101310, A0A1I4YKF1), SAMN04487859_11488 (A0A1I5E3K0)
  1-(5-phospho-beta-D-ribosyl)-5'-AMP + H2O = 1-(5-phospho-beta-D-ribosyl)-5-[(5-phospho-beta-D-ribosylamino)methylideneamino]imidazole-4-carboxamide [RHEA:20049]
  1-(5-phospho-beta-D-ribosyl)-ATP + H2O = 1-(5-phospho-beta-D-ribosyl)-5'-AMP + diphosphate + H(+) [RHEA:22828]
Step 4 of 9: 1-(5-phosphoribosyl)-5-[(5-phosphoribosylamino)methylideneamino]imidazole-4-carboxamide isomerase (EC 5.3.1.16). Genes: hisA (SAMN04487859_105153, A0A1I5A8Y3), hisA (SAMN04487859_107154, A0A1I5BA58)
  1-(5-phospho-beta-D-ribosyl)-5-[(5-phospho-beta-D-ribosylamino)methylideneamino]imidazole-4-carboxamide = 5-[(5-phospho-1-deoxy-D-ribulos-1-ylimino)methylamino]-1-(5-phospho-beta-D-ribosyl)imidazole-4-carboxamide [RHEA:15469]
Step 5 of 9: imidazole glycerol-phosphate synthase (EC 4.3.2.10). Genes: hisF (SAMN04487859_105155, A0A1I5A8B6)
  5-[(5-phospho-1-deoxy-D-ribulos-1-ylimino)methylamino]-1-(5-phospho-beta-D-ribosyl)imidazole-4-carboxamide + L-glutamine = D-erythro-1-(imidazol-4-yl)glycerol 3-phosphate + 5-amino-1-(5-phospho-beta-D-ribosyl)imidazole-4-carboxamide + L-glutamate + H(+) [RHEA:24793]
Step 5 of 9: imidazole glycerol-phosphate synthase (EC 4.3.2.10); glutaminase (EC 3.5.1.2). Genes: hisH (SAMN04487859_105150, A0A1I5A8F6)
  5-[(5-phospho-1-deoxy-D-ribulos-1-ylimino)methylamino]-1-(5-phospho-beta-D-ribosyl)imidazole-4-carboxamide + L-glutamine = D-erythro-1-(imidazol-4-yl)glycerol 3-phosphate + 5-amino-1-(5-phospho-beta-D-ribosyl)imidazole-4-carboxamide + L-glutamate + H(+) [RHEA:24793]
  L-glutamine + H2O = L-glutamate + NH4(+) [RHEA:15889]
Step 6 of 9: imidazoleglycerol-phosphate dehydratase (EC 4.2.1.19). Genes: hisB (SAMN04487859_105149, A0A1I5A8E5)
  D-erythro-1-(imidazol-4-yl)glycerol 3-phosphate = 3-(imidazol-4-yl)-2-oxopropyl phosphate + H2O [RHEA:11040]
Step 7 of 9: histidinol-phosphate transaminase (EC 2.6.1.9). Genes: hisC (SAMN04487859_12044, A0A1I5FIS7)
  L-histidinol phosphate + 2-oxoglutarate = 3-(imidazol-4-yl)-2-oxopropyl phosphate + L-glutamate [RHEA:23744]
Step 8 of 9: histidinol-phosphatase (EC 3.1.3.15). Genes: SAMN04487859_11425 (A0A1I5DZP8)
  L-histidinol phosphate + H2O = L-histidinol + phosphate [RHEA:14465]
Step 9 of 9: histidinol dehydrogenase (EC 1.1.1.23). Genes: hisD (SAMN04487859_11668, A0A1I5EKW4)
  L-histidinol + 2 NAD(+) + H2O = L-histidine + 2 NADH + 3 H(+) [RHEA:20641]
